Organism: Chengkuizengella marina. Proteins placed by automatic annotation (unreviewed entries).

Sub-pathway: (4-hydroxyphenyl)pyruvate from prephenate (NAD(+) route)
Step 1 of 1: prephenate dehydrogenase (EC 1.3.1.12). Genes: ERL59_16165 (A0A6N9Q775)
  prephenate + NAD(+) = 3-(4-hydroxyphenyl)pyruvate + CO2 + NADH [RHEA:13869]

Pathway: L-tyrosine biosynthesis (amino-acid biosynthesis) in Chengkuizengella marina.
